superpathway of L-isoleucine biosynthesis I

Organism: Brassica oleracea var. oleracea
Source: Boleracea_oleraceaCyc enzyme list, placed on PMN pathways by enzyme name (computationally predicted pathway/genome database)

Identifier: PWY-3001
Pathway class: L-isoleucine Biosynthesis
Sub-pathways: L-isoleucine biosynthesis I (from threonine); L-threonine biosynthesis; L-homoserine biosynthesis; L-aspartate biosynthesis
Linked pathways: oxaloacetate -> TCA cycle I (prokaryotic)
Evidence in the reference record: computational

Summary (from the reference record of this pathway):
In AraCyc: This pathway has been computationally predicted to exist in Arabidopsis thaliana and has been filtered through a preliminary screen of human curation, during which it was assessed, based on various cues found in the literature (e.g.: chemical compounds found in Arabidopsis; mention of pathway/reactions), that the pathway might be relevant in Arabidopsis. Nevertheless, its existence in Arabidopsis requires to be experimentally ascertained. Further curation will ensue to confirm the first pass of validation.

Reactions in order:
[L-aspartate biosynthesis]
1. oxaloacetate + L-glutamate <=> L-aspartate + 2-oxoglutarate (EC 2.6.1.1; ASPAMINOTRANS-RXN)
   enzyme: aspartate transaminase, encoded by Bo2g048270, Bo4g154210, Bo7g115550, Bo00915s040, Bo4g149450, Bo9g028670, Bo9g036800, Bo7g114470, Bo1g010790, Bo3g184100, Bo3g007080, Bo2g018160, Bo2g010430, Bo9g036690, Bo4g053780, Bo8g101250, Bo4g094190, Bo4g173730
[L-homoserine biosynthesis]
2. L-aspartate + ATP => L-aspartyl-4-phosphate + ADP (EC 2.7.2.4; ASPARTATEKIN-RXN)
   enzyme: aspartate kinase, encoded by Bo3g009590, Bo3g009580, Bo1g021950, Bo5g070700, Bo9g167860, Bo2g011180, Bo2g041340, Bo1g021970, Bo5g065830
3. L-aspartyl-4-phosphate + NADPH + H+ <=> L-aspartate 4-semialdehyde + phosphate + NADP+ (EC 1.2.1.11; ASPARTATE-SEMIALDEHYDE-DEHYDROGENASE-RXN)
   enzyme: aspartate-semialdehyde dehydrogenase, encoded by Bo8g106540, Bo8g063700, Bo5g020090
4. L-aspartate 4-semialdehyde + NAD(P)H + H+ => L-homoserine + NAD(P)+ (EC 1.1.1.3; HOMOSERDEHYDROG-RXN)
   enzyme: homoserine dehydrogenase, encoded by Bo1g021950, Bo9g150080, Bo1g021970, Bo5g065830
[L-threonine biosynthesis]
5. L-homoserine + ATP => H+ + O-phospho-L-homoserine + ADP (EC 2.7.1.39; HOMOSERKIN-RXN)
   enzyme: homoserine kinase, encoded by Bo9g024410, Bo7g014700, Bo3g092290, Bo7g078370
6. O-phospho-L-homoserine + H2O => phosphate + L-threonine (EC 4.2.3.1; THRESYN-RXN)
   enzyme: threonine synthase, encoded by Bo9g027620, Bo6g119490, Bo2g079040, Bo3g175960, Bo1g014910
[L-isoleucine biosynthesis I (from threonine)]
7. L-threonine => (Z)-2-aminobutenoate + H2O (RXN-15122)
   enzyme: threonine deaminase, encoded by Bo5g137780, Bo7g016310, Bo3g061770, Bo8g083080, Bo1g144210
8. (Z)-2-aminobutenoate => 2-iminobutanoate (RXN-15121; spontaneous)
9. 2-iminobutanoate + H2O => 2-oxobutanoate + ammonium (EC 3.5.99.10; RXN-15123; spontaneous)
   follows step 7
10. H+ + pyruvate + 2-oxobutanoate => (S)-2-aceto-2-hydroxybutanoate + CO2 (EC 2.2.1.6; ACETOOHBUTSYN-RXN)
   no enzyme is linked to this step in the database
   follows step 7
11. H+ + (S)-2-aceto-2-hydroxybutanoate + NADPH => (R)-2,3-dihydroxy-3-methylpentanoate + NADP+ (EC 1.1.1.86; ACETOOHBUTREDUCTOISOM-RXN)
   no enzyme is linked to this step in the database
12. (R)-2,3-dihydroxy-3-methylpentanoate => (3S)-3-methyl-2-oxopentanoate + H2O (EC 4.2.1.9; DIHYDROXYMETVALDEHYDRAT-RXN)
   no enzyme is linked to this step in the database
13. L-glutamate + (3S)-3-methyl-2-oxopentanoate => L-isoleucine + 2-oxoglutarate (EC 2.6.1.42; BRANCHED-CHAINAMINOTRANSFERILEU-RXN)
   no enzyme is linked to this step in the database

Genes (45): Bo2g048270, Bo4g154210, Bo7g115550, Bo00915s040, Bo4g149450, Bo9g028670, Bo9g036800, Bo7g114470, Bo1g010790, Bo3g184100, Bo3g007080, Bo2g018160, Bo2g010430, Bo9g036690, Bo4g053780, Bo8g101250, Bo4g094190, Bo4g173730, Bo3g009590, Bo3g009580, Bo1g021950, Bo5g070700, Bo9g167860, Bo2g011180, Bo2g041340, Bo1g021970, Bo5g065830, Bo8g106540, Bo8g063700, Bo5g020090, Bo9g150080, Bo9g024410, Bo7g014700, Bo3g092290, Bo7g078370, Bo9g027620, Bo6g119490, Bo2g079040, Bo3g175960, Bo1g014910, Bo5g137780, Bo7g016310, Bo3g061770, Bo8g083080, Bo1g144210
